MapMan bin: Chromatin organisation > nucleosome remodeling > ISWI chromatin remodeling complexes > ISWI-CDD complex
Species: Vanilla planifolia
Database: MapMan bin assignment (PLAZA 5.0)
Identifier: 12.4.2.4
Parent bin: Chromatin organisation > nucleosome remodeling > ISWI chromatin remodeling complexes
Child terms with annotated genes: Chromatin organisation > nucleosome remodeling > ISWI chromatin remodeling complexes > ISWI-CDD complex > component DDR (4); Chromatin organisation > nucleosome remodeling > ISWI chromatin remodeling complexes > ISWI-CDD complex > component DDW (2)

Chromatin organisation > nucleosome remodeling > ISWI chromatin remodeling complexes > ISWI-CDD complex > component DDR (4):
HPP92_008866 HPP92_021797 HPP92_009605 HPP92_008846

Chromatin organisation > nucleosome remodeling > ISWI chromatin remodeling complexes > ISWI-CDD complex > component DDW (2):
HPP92_027054 HPP92_011421
